Organism: Setaria italica
Source: MapMan bin assignment (PLAZA 5.0)

Genes assigned to this bin (2):
- Seita.5G130000
- Seita.9G007700

MapMan bin: RNA biosynthesis > transcriptional regulation > transcription factor (DPB3)
Identifier: 15.5.48
Parent bin: RNA biosynthesis > transcriptional regulation
